EMBL GEMs Vibrio gazogenes ATCC 43942: Nucleotide Salvage Pathway
Organism: Vibrio gazogenes ATCC 43942
124 reactions and 65 genes.
The model file names no subsystems; reactions are grouped by the subsystem or pathway that their identifiers have in BiGG, VMH, KEGG or MetaCyc, so a group may be only a fragment of its pathway.

1. 2',3'-cyclic-nucleotide phosphodiesterase (UMP) (periplasm) (23PDE2pp), EC 3.1.4.16
   2',3'-Cyclic UMP + H2O => 3'-UMP + H+  (periplasm)
   Genes: WP_088134090.1

2. 3'-nucleotidase (UMP) (periplasm) (3NTD2pp), EC 3.1.3.6
   3'-UMP + H2O => Phosphate + Uridine  (periplasm)
   Genes: WP_088134090.1

3. 2',3'-cyclic-nucleotide phosphodiesterase (CMP) (periplasm) (23PDE4pp), EC 3.1.4.16
   2',3'-Cyclic CMP + H2O => 3'-cmp + H+  (periplasm)
   Genes: WP_088134090.1

4. 3'-nucleotidase (CMP) (periplasm) (3NTD4pp), EC 3.1.3.6
   3'-cmp + H2O => Cytidine + Phosphate  (periplasm)
   Genes: WP_088134090.1

5. 2',3'-cyclic-nucleotide phosphodiesterase (AMP) (periplasm) (23PDE7pp), EC 3.1.4.16
   2',3'-Cyclic AMP + H2O => 3'-AMP + H+  (periplasm)
   Genes: WP_088134090.1

6. 3'-nucleotidase (AMP) (periplasm) (3NTD7pp), EC 3.1.3.6
   3'-AMP + H2O => Adenosine + Phosphate  (periplasm)
   Genes: WP_088134090.1

7. 2',3'-cyclic-nucleotide phosphodiesterase (GMP) (periplasm) (23PDE9pp), EC 3.1.4.16
   2',3'-Cyclic GMP + H2O => 3'-GMP + H+  (periplasm)
   Genes: WP_088134090.1

8. 3'-nucleotidase (GMP) (periplasm) (3NTD9pp), EC 3.1.3.6
   3'-GMP + H2O => Guanosine + Phosphate  (periplasm)
   Genes: WP_088134090.1

9. Adenylate kinase (ADK1), EC 2.7.4.3
   AMP + ATP <=> 2 ADP  (cytosol)
   Genes: WP_088134318.1

10. Adentylate kinase (GTP) (ADK3), EC 2.7.4.4
   AMP + GTP <=> ADP + GDP  (cytosol)
   Genes: WP_088134318.1

11. Adenylate cyclase (ADNCYC), EC 4.6.1.1
   ATP => CAMP + Diphosphate  (cytosol)
   Genes: WP_088133830.1

12. 3',5'-cyclic-nucleotide phosphodiesterase (PDE1), EC 3.1.4.53
   CAMP + H2O => AMP + H+  (cytosol)
   Genes: WP_021018681.1 or WP_088133221.1 or WP_088134707.1

13. Ap4A synthetase (AP4AS), EC 2.7.7
   2 ATP + H+ => P1,P4-Bis(5'-adenosyl) tetraphosphate + Diphosphate  (cytosol)
   Genes: WP_021020702.1

14. Ap4A hydrolase (AP4AH), EC 3.6.1.41
   P1,P4-Bis(5'-adenosyl) tetraphosphate + H2O => 2 ADP + 2 H+  (cytosol)
   Genes: WP_088133678.1

15. ATP amine hydrolysis (spontaneous) (ATPHs), EC 3.5.4.18
   ATP + H+ + H2O => ITP + Ammonium  (cytosol)
   Genes: none (spontaneous)

16. Adentylate kinase (ITP) (ADK4)
   AMP + ITP <=> ADP + IDP  (cytosol)
   Genes: WP_088134318.1

17. Nucleoside-triphosphatase (ITP) (NTP10), EC 3.6.1.5
   H2O + ITP => H+ + IDP + Phosphate  (cytosol)
   Genes: WP_027694242.1 or WP_088133732.1

18. Nucleoside triphosphate pyrophosphorylase (itp) (NTPP9), EC 3.6.1.8
   H2O + ITP => H+ + IMP + Diphosphate  (cytosol)
   Genes: WP_088133673.1

19. 5'-nucleotidase (IMP) (NTD11), EC 3.1.3.5
   H2O + IMP => Inosine + Phosphate  (cytosol)
   Genes: WP_088133385.1 or WP_088133600.1

20. Insosine kinase (INSK), EC 2.7.1.73
   ATP + Inosine => ADP + H+ + IMP  (cytosol)
   Genes: WP_088133193.1

21. Purine-nucleoside phosphorylase (Inosine) (PUNP5), EC 2.4.2.15
   Inosine + Phosphate <=> Hypoxanthine + Alpha-D-Ribose 1-phosphate  (cytosol)
   Genes: WP_088133509.1

22. Hypoxanthine dehydrogenase (HXAND), EC 1.17.1.4
   H2O + Hypoxanthine + NAD+ => H+ + NADH + Xanthine  (cytosol)
   Genes: WP_088134762.1 and WP_088134763.1

23. Purine-nucleoside phosphorylase (Xanthosine) (PUNP7), EC 2.4.2.1
   Phosphate + Xanthosine <=> Alpha-D-Ribose 1-phosphate + Xanthine  (cytosol)
   Genes: WP_088133509.1

24. Purine-nucleoside phosphorylase (Adenosine) (PUNP1), EC 2.4.2.1
   Adenosine + Phosphate <=> Adenine + Alpha-D-Ribose 1-phosphate  (cytosol)
   Genes: WP_088133509.1

25. Adenine phosphoribosyltransferase (ADPT), EC 2.4.2.8
   Adenine + 5-Phospho-alpha-D-ribose 1-diphosphate => AMP + Diphosphate  (cytosol)
   Genes: WP_088134600.1

26. Purine-nucleoside phosphorylase (Deoxyadenosine) (PUNP2), EC 2.4.2.1
   Deoxyadenosine + Phosphate <=> 2-Deoxy-D-ribose 1-phosphate + Adenine  (cytosol)
   Genes: WP_088133509.1

27. Deoxyuridine phosphorylase (DURIPP), EC 2.4.2.4
   Deoxyuridine + Phosphate <=> 2-Deoxy-D-ribose 1-phosphate + Uracil  (cytosol)
   Genes: WP_088133509.1

28. Purine-nucleoside phosphorylase (Deoxyguanosine) (PUNP4), EC 2.4.2.4
   Deoxyguanosine + Phosphate <=> 2-Deoxy-D-ribose 1-phosphate + Guanine  (cytosol)
   Genes: WP_088133509.1

29. Purine-nucleoside phosphorylase (Deoxyinosine) (PUNP6), EC 2.4.2.4
   Deoxyinosine + Phosphate <=> 2-Deoxy-D-ribose 1-phosphate + Hypoxanthine  (cytosol)
   Genes: WP_088133509.1

30. Hypoxanthine phosphoribosyltransferase (Hypoxanthine) (HXPRT), EC 2.4.2.8
   Hypoxanthine + 5-Phospho-alpha-D-ribose 1-diphosphate => IMP + Diphosphate  (cytosol)
   Genes: WP_021020567.1 or WP_072956220.1

31. Guanine deaminase (GUAD), EC 3.5.4.3
   Guanine + H+ + H2O => Ammonium + Xanthine  (cytosol)
   Genes: WP_088134760.1

32. Xanthine dehydrogenase (XAND), EC 1.17.1.4
   H2O + NAD+ + Xanthine => H+ + NADH + Urate  (cytosol)
   Genes: WP_088134762.1 and WP_088134763.1

33. Xanthine phosphoribosyltransferase (XPPT), EC 2.4.2.8
   5-Phospho-alpha-D-ribose 1-diphosphate + Xanthine => Diphosphate + Xanthosine 5'-phosphate  (cytosol)
   Genes: WP_072956220.1

34. 5'-nucleotidase (XMP) (NTD10), EC 3.1.3.5
   H2O + Xanthosine 5'-phosphate => Phosphate + Xanthosine  (cytosol)
   Genes: WP_088133385.1 or WP_088133600.1 or WP_088134784.1

35. Guanine phosphoribosyltransferase (GUAPRT), EC 2.4.2.8
   Guanine + 5-Phospho-alpha-D-ribose 1-diphosphate => GMP + Diphosphate  (cytosol)
   Genes: WP_021020567.1 or WP_072956220.1

36. Guanylate kinase (GMP:ATP) (GK1), EC 2.7.4.8
   ATP + GMP <=> ADP + GDP  (cytosol)
   Genes: WP_072960596.1

37. 5'-nucleotidase (GMP) (NTD9), EC 3.1.3.5
   GMP + H2O => Guanosine + Phosphate  (cytosol)
   Genes: WP_088133385.1 or WP_088133600.1 or WP_088134784.1

38. Guanosine kinase (GSNK), EC 2.7.1.73
   ATP + Guanosine => ADP + GMP + H+  (cytosol)
   Genes: WP_088133193.1

39. Purine-nucleoside phosphorylase (Guanosine) (PUNP3), EC 2.4.2.15
   Guanosine + Phosphate <=> Guanine + Alpha-D-Ribose 1-phosphate  (cytosol)
   Genes: WP_088133509.1

40. Pyrimidine-nucleoside phosphorylase (uracil) (PYNP2r), EC 2.4.2.3
   Phosphate + Uridine <=> Alpha-D-Ribose 1-phosphate + Uracil  (cytosol)
   Genes: WP_021019501.1

41. Uracil phosphoribosyltransferase (UPPRT), EC 2.4.2.9
   5-Phospho-alpha-D-ribose 1-diphosphate + Uracil => Diphosphate + UMP  (cytosol)
   Genes: WP_088134529.1

42. 5'-nucleotidase (UMP) (NTD2), EC 3.1.3.5
   H2O + UMP => Phosphate + Uridine  (cytosol)
   Genes: WP_088133385.1 or WP_088133600.1 or WP_088134784.1 or WP_088135291.1

43. Uridine kinase (GTP:Uridine) (URIK2), EC 2.7.1.48
   GTP + Uridine => GDP + H+ + UMP  (cytosol)
   Genes: WP_021019505.1

44. UMP kinase (UMPK), EC 2.7.4.4
   ATP + UMP <=> ADP + UDP  (cytosol)
   Genes: WP_059121414.1 or WP_088134420.1

45. Cytosine deaminase (CSND), EC 3.5.4.1
   Cytosine + H+ + H2O => Ammonium + Uracil  (cytosol)
   Genes: WP_088133137.1

46. Cytidylate kinase (CMP) (CYTK1), EC 2.7.4.25
   ATP + CMP <=> ADP + CDP  (cytosol)
   Genes: WP_088134420.1

47. Nucleoside-diphosphate kinase (ATP:CDP) (NDPK3), EC 2.7.4.6
   ATP + CDP <=> ADP + CTP  (cytosol)
   Genes: WP_021020772.1 or WP_088134318.1

48. Nucleoside-triphosphatase (CTP) (NTP5), EC 3.6.1.5
   CTP + H2O => CDP + H+ + Phosphate  (cytosol)
   Genes: WP_088133732.1

49. Ribonucleoside-diphosphate reductase (CDP) (RNDR3), EC 1.17.4.1
   CDP + Reduced thioredoxin => DCDP + H2O + Oxidized thioredoxin  (cytosol)
   Genes: WP_021021372.1 or WP_088134552.1 or (WP_021020379.1 and WP_088132890.1) or (WP_021020379.1 and WP_021021372.1 and WP_088132890.1) or (WP_021020379.1 and WP_088132890.1 and WP_088134552.1)

50. Cytidylate kinase (dCMP) (CYTK2), EC 2.7.4.25
   ATP + DCMP <=> ADP + DCDP  (cytosol)
   Genes: WP_088134420.1

51. Nucleoside-diphosphate kinase (ATP:dCDP) (NDPK7), EC 2.7.4.6
   ATP + DCDP <=> ADP + DCTP  (cytosol)
   Genes: WP_021020772.1 or WP_088134318.1

52. Nucleoside triphosphate pyrophosphorylase (dctp) (NTPP3), EC 3.6.1.65
   DCTP + H2O => DCMP + H+ + Diphosphate  (cytosol)
   Genes: WP_021020523.1 or WP_088133429.1 or WP_088135282.1

53. 5'-nucleotidase (dCMP) (NTD3), EC 3.1.3.89
   DCMP + H2O => Deoxycytidine + Phosphate  (cytosol)
   Genes: WP_021018861.1 or WP_088133385.1 or WP_088133600.1 or WP_088134784.1

54. Deoxycytidine deaminase (DCYTD), EC 3.5.4.5
   Deoxycytidine + H+ + H2O => Deoxyuridine + Ammonium  (cytosol)
   Genes: WP_088133178.1

55. Deoxyuridine kinase (ATP:Deoxyuridine) (DURIK1), EC 2.7.1.21
   ATP + Deoxyuridine => ADP + DUMP + H+  (cytosol)
   Genes: WP_027694097.1

56. 5'-nucleotidase (dUMP) (NTD1), EC 3.1.3.89
   DUMP + H2O => Deoxyuridine + Phosphate  (cytosol)
   Genes: WP_021018861.1 or WP_088133385.1 or WP_088133600.1 or WP_088134784.1 or WP_088135291.1

57. Thymidylate synthase (TMDS), EC 2.1.1.45
   DUMP + 5,10-Methylenetetrahydrofolate => 7,8-Dihydrofolate + DTMP  (cytosol)
   Genes: WP_021021286.1 or WP_088134170.1

58. DTMP kinase (DTMPK), EC 2.7.4.9
   ATP + DTMP <=> ADP + DTDP  (cytosol)
   Genes: WP_021019542.1

59. Nucleoside-diphosphate kinase (ATP:dTDP) (NDPK4), EC 2.7.4.6
   ATP + DTDP <=> ADP + DTTP  (cytosol)
   Genes: WP_021020772.1 or WP_088134318.1

60. Nucleoside triphosphate pyrophosphorylase (dttp) (NTPP7), EC 3.6.1.19
   DTTP + H2O => DTMP + H+ + Diphosphate  (cytosol)
   Genes: WP_021020523.1 or WP_088133429.1

61. 5'-nucleotidase (dTMP) (NTD5), EC 3.1.3.89
   DTMP + H2O => Phosphate + Thymidine  (cytosol)
   Genes: WP_021018861.1 or WP_088133385.1 or WP_088133600.1 or WP_088134784.1 or WP_088135291.1

62. Thymidine kinase (ATP:thymidine) (TMDK1), EC 2.7.1.21
   ATP + Thymidine => ADP + DTMP + H+  (cytosol)
   Genes: WP_027694097.1

63. Uridylate kinase (dUMP) (URIDK2r), EC 2.7.4.9
   ATP + DUMP <=> ADP + DUDP  (cytosol)
   Genes: WP_059121414.1

64. Nucleoside-diphosphate kinase (ATP:dUDP) (NDPK6), EC 2.7.4.6
   ATP + DUDP <=> ADP + DUTP  (cytosol)
   Genes: WP_021020772.1 or WP_088134318.1

65. DUTP diphosphatase (DUTPDP), EC 3.6.1.23
   DUTP + H2O => DUMP + H+ + Diphosphate  (cytosol)
   Genes: WP_088133429.1

66. Nucleoside triphosphate pyrophosphorylase (ctp) (NTPP4), EC 3.6.1.8
   CTP + H2O => CMP + H+ + Diphosphate  (cytosol)
   Genes: WP_021020523.1 or WP_088135282.1

67. Ribonucleoside triphosphate reductase  CTP (RNTR3), EC 1.17.4.2
   CTP + Reduced thioredoxin => DCTP + H2O + Oxidized thioredoxin  (cytosol)
   Genes: WP_021018768.1

68. Ribonucleoside-triphosphate reductase (CTP) (flavodoxin) (RNTR3c)
   CTP + Flavodoxin (reduced) - obsolete => DCTP + H2O + Flavodoxin (oxidized) - obsolete  (cytosol)
   Genes: (WP_021018768.1 and WP_072956630.1) or (WP_021018768.1 and WP_088134131.1)

69. Ribonucleoside-triphosphate reductase (CTP) (flavodoxin) (RNTR3c2)
   CTP + 2 Flavodoxin reduced + 2 H+ => DCTP + 2 Flavodoxin semi oxidized + H2O  (cytosol)
   Genes: (WP_021018768.1 and WP_072956630.1) or (WP_021018768.1 and WP_088134131.1)

70. Diguanylate cyclase (DGUNC)
   2 GTP => 2 Diphosphate + Cyclic diguanosine monophosphate  (cytosol)
   Genes: WP_027694430.1 or WP_088133207.1 or WP_088133353.1 or WP_088133524.1 or WP_088133544.1 or WP_088134031.1 or WP_088134149.1 or WP_088134387.1 or WP_088134690.1 or WP_088134735.1 or WP_088134769.1 or WP_088134777.1 or WP_088134837.1 or WP_088134869.1

71. GTP amine hydrolysis (spontaneous) (GTPHs)
   GTP + H+ + H2O => Ammonium + XTP  (cytosol)
   Genes: none (spontaneous)

72. Nucleoside triphosphate pyrophosphorylase (xtp) (NTPP11), EC 3.6.1.66
   H2O + XTP => H+ + Diphosphate + Xanthosine 5'-phosphate  (cytosol)
   Genes: WP_088133673.1

73. Linear diguanylate phosphodiesterase (LDGUNPD)
   H2O + 5-Phosphoguanylyl(3->5)guanosine => 2 GMP + H+  (cytosol)

74. Nucleoside-diphosphate kinase (ATP:GDP) (NDPK1), EC 2.7.4.6
   ATP + GDP <=> ADP + GTP  (cytosol)
   Genes: WP_021020772.1 or WP_088134318.1

75. Nucleoside-diphosphate kinase (ATP:UDP) (NDPK2), EC 2.7.4.6
   ATP + UDP <=> ADP + UTP  (cytosol)
   Genes: WP_021020772.1 or WP_088134318.1

76. Nucleoside triphosphate pyrophosphorylase (utp) (NTPP8), EC 3.6.1.8
   H2O + UTP => H+ + Diphosphate + UMP  (cytosol)
   Genes: WP_021020523.1

77. Ribonucleoside triphosphate reductase  UTP (RNTR4), EC 1.17.4.2
   Reduced thioredoxin + UTP => DUTP + H2O + Oxidized thioredoxin  (cytosol)
   Genes: WP_021018768.1

78. Ribonucleoside-triphosphate reductase (UTP) (flavodoxin) (RNTR4c)
   UTP + Flavodoxin (reduced) - obsolete => DUTP + H2O + Flavodoxin (oxidized) - obsolete  (cytosol)
   Genes: (WP_021018768.1 and WP_072956630.1) or (WP_021018768.1 and WP_088134131.1)

79. Ribonucleoside-triphosphate reductase (UTP) (flavodoxin) (RNTR4c2)
   2 Flavodoxin reduced + 2 H+ + UTP => DUTP + 2 Flavodoxin semi oxidized + H2O  (cytosol)
   Genes: (WP_021018768.1 and WP_072956630.1) or (WP_021018768.1 and WP_088134131.1)

80. Nicotinate-nucleotide adenylyltransferase (NNATr), EC 2.7.7.18
   ATP + H+ + Nicotinate D-ribonucleotide <=> Deamino-NAD+ + Diphosphate  (cytosol)

81. 5'-nucleotidase (XMP) (NTD10pp), EC 3.1.3.5
   H2O + Xanthosine 5'-phosphate => Phosphate + Xanthosine  (periplasm)
   Genes: WP_088133385.1

82. 5'-nucleotidase (IMP) (NTD11pp), EC 3.1.3.5
   H2O + IMP => Inosine + Phosphate  (periplasm)
   Genes: WP_088133385.1

83. 5'-nucleotidase (dIMP) (periplasm) (NTD12pp)
   DIMP + H2O => Deoxyinosine + Phosphate  (periplasm)
   Genes: WP_088133385.1

84. 5'-nucleotidase (dUMP) (NTD1pp), EC 3.1.3.89
   DUMP + H2O => Deoxyuridine + Phosphate  (periplasm)
   Genes: WP_088133385.1

85. 5'-nucleotidase (UMP) (NTD2pp), EC 3.1.3.5
   H2O + UMP => Phosphate + Uridine  (periplasm)
   Genes: WP_088133385.1

86. 5'-nucleotidase (dCMP) (NTD3pp), EC 3.1.3.89
   DCMP + H2O => Deoxycytidine + Phosphate  (periplasm)
   Genes: WP_088133385.1

87. 5'-nucleotidase (CMP) (NTD4), EC 3.1.3.91
   CMP + H2O => Cytidine + Phosphate  (cytosol)
   Genes: WP_088133385.1 or WP_088133600.1 or WP_088134784.1

88. Cytidine deaminase (CYTD), EC 3.5.4.5
   Cytidine + H+ + H2O => Ammonium + Uridine  (cytosol)
   Genes: WP_088133178.1

89. Cytidine kinase (GTP) (CYTDK2), EC 2.7.1.48
   Cytidine + GTP => CMP + GDP + H+  (cytosol)
   Genes: WP_021019505.1

90. 5'-nucleotidase (CMP) (NTD4pp), EC 3.1.3.91
   CMP + H2O => Cytidine + Phosphate  (periplasm)
   Genes: WP_088133385.1

91. 5'-nucleotidase (dTMP) (NTD5pp), EC 3.1.3.89
   DTMP + H2O => Phosphate + Thymidine  (periplasm)
   Genes: WP_088133385.1

92. 5'-nucleotidase (dAMP) (NTD6pp), EC 3.1.3.89
   DAMP + H2O => Deoxyadenosine + Phosphate  (periplasm)
   Genes: WP_088133385.1

93. 5'-nucleotidase (AMP) (NTD7), EC 3.1.3.5
   AMP + H2O => Adenosine + Phosphate  (cytosol)
   Genes: WP_088133385.1 or WP_088133600.1 or WP_088134784.1

94. Adenosine deaminase (ADA), EC 3.5.4.4
   Adenosine + H+ + H2O => Inosine + Ammonium  (cytosol)
   Genes: WP_088133497.1

95. Adenosine kinase (ADNK1), EC 2.7.1.74
   Adenosine + ATP => ADP + AMP + H+  (cytosol)
   Genes: WP_088134318.1

96. 5'-nucleotidase (AMP) (NTD7pp), EC 3.1.3.5
   AMP + H2O => Adenosine + Phosphate  (periplasm)
   Genes: WP_088133385.1

97. 5'-nucleotidase (dGMP) (NTD8pp), EC 3.1.3.89
   DGMP + H2O => Deoxyguanosine + Phosphate  (periplasm)
   Genes: WP_088133385.1

98. 5'-nucleotidase (GMP) (NTD9pp), EC 3.1.3.5
   GMP + H2O => Guanosine + Phosphate  (periplasm)
   Genes: WP_088133385.1

99. Nucleoside-triphosphatase (GTP) (NTP3), EC 3.6.5.6
   GTP + H2O => GDP + H+ + Phosphate  (cytosol)
   Genes: WP_088133732.1

100. Nucleoside triphosphate pyrophosphorylase (gtp) (NTPP2), EC 3.6.1.8
   GTP + H2O => GMP + H+ + Diphosphate  (cytosol)
   Genes: WP_021020523.1 or WP_088133538.1

101. Nucleoside triphosphate pyrophosphorylase (atp) (NTPP6), EC 3.6.1.8
   ATP + H2O => AMP + H+ + Diphosphate  (cytosol)
   Genes: WP_021020523.1

102. Nucleoside triphosphate tripolyhydrolase (NTPTP2)
   GTP + H2O => Guanosine + Inorganic triphosphate  (cytosol)
   Genes: WP_088134238.1

103. Ribonucleoside-diphosphate reductase (ADP) (RNDR1), EC 1.17.4.1
   ADP + Reduced thioredoxin => DADP + H2O + Oxidized thioredoxin  (cytosol)
   Genes: WP_021021372.1 or WP_088134552.1 or (WP_021020379.1 and WP_088132890.1) or (WP_021020379.1 and WP_021021372.1 and WP_088132890.1) or (WP_021020379.1 and WP_088132890.1 and WP_088134552.1)

104. Deoxyadenylate kinase (DADK), EC 2.7.4.3
   ATP + DAMP <=> ADP + DADP  (cytosol)
   Genes: WP_088134118.1 or WP_088134318.1

105. Nucleoside-diphosphate kinase (ATP:dADP) (NDPK8), EC 2.7.4.6
   ATP + DADP <=> ADP + DATP  (cytosol)
   Genes: WP_021020772.1 or WP_088134318.1

106. DATP amine hydrolysis (spontaneous) (DATPHs)
   DATP + H+ + H2O => DITP + Ammonium  (cytosol)
   Genes: none (spontaneous)

107. Nucleoside triphosphate pyrophosphorylase (ditp) (NTPP10), EC 3.6.1.66
   DITP + H2O => DIMP + H+ + Diphosphate  (cytosol)
   Genes: WP_088133673.1

108. 5'-nucleotidase (dIMP) (NTD12)
   DIMP + H2O => Deoxyinosine + Phosphate  (cytosol)
   Genes: WP_021018861.1 or WP_088133600.1

109. Nucleoside triphosphate pyrophosphorylase (datp) (NTPP5), EC 3.6.1.19
   DATP + H2O => DAMP + H+ + Diphosphate  (cytosol)
   Genes: WP_021020523.1

110. 5'-nucleotidase (dAMP) (NTD6), EC 3.1.3.89
   DAMP + H2O => Deoxyadenosine + Phosphate  (cytosol)
   Genes: WP_021018861.1 or WP_088133385.1 or WP_088133600.1 or WP_088134784.1

111. Deoxyadenosine deaminase (DADA), EC 3.5.4.4
   Deoxyadenosine + H+ + H2O => Deoxyinosine + Ammonium  (cytosol)
   Genes: WP_088133497.1

112. Ribonucleoside-diphosphate reductase (GDP) (RNDR2), EC 1.17.4.1
   GDP + Reduced thioredoxin => DGDP + H2O + Oxidized thioredoxin  (cytosol)
   Genes: WP_021021372.1 or WP_088134552.1 or (WP_021020379.1 and WP_088132890.1) or (WP_021020379.1 and WP_021021372.1 and WP_088132890.1) or (WP_021020379.1 and WP_088132890.1 and WP_088134552.1)

113. Deoxyguanylate kinase (dGMP:ATP) (DGK1), EC 2.7.4.8
   ATP + DGMP <=> ADP + DGDP  (cytosol)
   Genes: WP_072960596.1

114. Nucleoside-diphosphate kinase (ATP:dGDP) (NDPK5), EC 2.7.4.6
   ATP + DGDP <=> ADP + DGTP  (cytosol)
   Genes: WP_021020772.1 or WP_088134318.1

115. Nucleoside triphosphate pyrophosphorylase (dgtp) (NTPP1), EC 3.6.1.19
   DGTP + H2O => DGMP + H+ + Diphosphate  (cytosol)
   Genes: WP_021020523.1 or WP_088133538.1

116. 5'-nucleotidase (dGMP) (NTD8), EC 3.1.3.89
   DGMP + H2O => Deoxyguanosine + Phosphate  (cytosol)
   Genes: WP_021018861.1 or WP_088133385.1 or WP_088133600.1 or WP_088134784.1

117. Nucleoside triphosphate tripolyhydrolase (NTPTP1), EC 3.1.5.1
   DGTP + H2O => Deoxyguanosine + Inorganic triphosphate  (cytosol)
   Genes: WP_088134238.1

118. Ribonucleoside-diphosphate reductase (UDP) (RNDR4), EC 1.17.4.1
   Reduced thioredoxin + UDP => DUDP + H2O + Oxidized thioredoxin  (cytosol)
   Genes: WP_021021372.1 or WP_088134552.1 or (WP_021020379.1 and WP_088132890.1) or (WP_021020379.1 and WP_021021372.1 and WP_088132890.1) or (WP_021020379.1 and WP_088132890.1 and WP_088134552.1)

119. Ribonucleoside triphosphate reductase  ATP (RNTR1), EC 1.17.4.2
   ATP + Reduced thioredoxin => DATP + H2O + Oxidized thioredoxin  (cytosol)
   Genes: WP_021018768.1

120. Ribonucleoside-triphosphate reductase (ATP) (flavodoxin) (RNTR1c)
   ATP + Flavodoxin (reduced) - obsolete => DATP + H2O + Flavodoxin (oxidized) - obsolete  (cytosol)
   Genes: (WP_021018768.1 and WP_072956630.1) or (WP_021018768.1 and WP_088134131.1)

121. Ribonucleoside-triphosphate reductase (ATP) (flavodoxin) (RNTR1c2)
   ATP + 2 Flavodoxin reduced + 2 H+ => DATP + 2 Flavodoxin semi oxidized + H2O  (cytosol)
   Genes: (WP_021018768.1 and WP_072956630.1) or (WP_021018768.1 and WP_088134131.1)

122. Ribonucleoside triphosphate reductase  GTP (RNTR2), EC 1.17.4.2
   GTP + Reduced thioredoxin => DGTP + H2O + Oxidized thioredoxin  (cytosol)
   Genes: WP_021018768.1

123. Ribonucleoside-triphosphate reductase (GTP) (flavodoxin) (RNTR2c)
   GTP + Flavodoxin (reduced) - obsolete => DGTP + H2O + Flavodoxin (oxidized) - obsolete  (cytosol)
   Genes: (WP_021018768.1 and WP_072956630.1) or (WP_021018768.1 and WP_088134131.1)

124. Ribonucleoside-triphosphate reductase (GTP) (flavodoxin) (RNTR2c2)
   2 Flavodoxin reduced + GTP + 2 H+ => DGTP + 2 Flavodoxin semi oxidized + H2O  (cytosol)
   Genes: (WP_021018768.1 and WP_072956630.1) or (WP_021018768.1 and WP_088134131.1)